L-tyrosine biosynthesis III

Organism: Anacardium occidentale
Source: CashewCyc enzyme list, placed on PMN pathways by enzyme name (computationally predicted pathway/genome database)

Identifier: PWY-6120
Pathway class: L-tyrosine Biosynthesis
Expected taxonomic range: Embryophyta; Fungi; Bacteria
References: PMID 12354106, 4206476, 4379953, 15171683, 2590341

Summary (from the reference record of this pathway):
General Background The three aromatic amino acids, L-tryptophan, L-tyrosine, and L-phenylalanine, derived from the common precursor chorismate, are constituents of proteins, and precursors of many plant secondary metabolites. Two steps are required for conversion of prephenate to L-tyrosine: a dehydrogenation/decarboxylation and a transamination. Two possible routes for this conversion are known. In the route described in tyrosine biosynthesis I the decarboxylation occurs first, resulting in the intermediate 4-hydroxyphenylpyruvate, followed by a transamination to L-tyrosine. In the second route, described here, transamination occurs first, resulting in formation of L-arogenate, which is subsequently decarboxylated to L-tyrosine. While the first route has been confirmed in many microorganisms, including E.coli and yeast, some other bacteria, including cyanobacteria, as well as many plants, employ the arogenate route [PMID 4206476, 3298985]. The two routes have been reported to co-exist in many microorganisms. In addition, the 4-hydroxyphenylpyruvate route cannot be completely ruled out for plants based on these facts: 1) early studies detected prephenate dehydrogenase activity in mung bean shoots [PMID 4379953]. 2) the Arabidopsis arogenate dehydrogenase TyrAAT2 presents a weak prephenate dehydrogenase activity [PMID 12354106], even though the high Km for prephenate and low specific activity of prephenate dehydrogenase reaction indicates the reaction is unlikely physiologically significant. Two types of arogenate dehydrogenase are known, that utilze either NADP+ or NAD+. These two types are described by the pathways tyrosine biosynthesis II and tyrosine biosynthesis III, respectively. About This Pathway The two key reactions in this pathway are catalyzed by the enzymes prephenate aminotransferase and arogenate dehydrogenase, respectively. Arogenate is the branch-point and the immediate precursor for the synthesis of both tyrosine and phenylalanine. Arogenate dehydrogenase is the key enzyme channeling arogenate towards tyrosine synthesis. Its activity is strongly feedback inhibited by tyrosine. The Arabidopsis arogenate dehydrogenase [PMID 12354106], as well as the enzyme from the cyanobacterium Synechocystis sp. PCC 6803 [PMID 15171683], are strictly NADP-dependent (see tyrosine biosynthesis II). The enzymes from maize and the actinobacterium Actinoplanes missouriensis [PMID 2590341] are strictly NAD-dependent.

Reaction steps:
1. chorismate => prephenate (EC 5.4.99.5; CHORISMATEMUT-RXN)
   enzyme: chorismate mutase, encoded by Anaoc.0019s0069, Anaoc.0018s0963, Anaoc.0018s0962, Anaoc.0013s0109, Anaoc.0005s0636, Anaoc.0010s1637
2. prephenate + L-aspartate <=> L-arogenate + oxaloacetate (EC 2.6.1.78; PREPHENATE-ASP-TRANSAMINE-RXN)
   no enzyme is linked to this step in the database
3. prephenate + L-glutamate <=> L-arogenate + 2-oxoglutarate (EC 2.6.1.79; PREPHENATE-TRANSAMINE-RXN)
   no enzyme is linked to this step in the database
   follows step 1
4. L-arogenate + NAD+ => L-tyrosine + CO2 + NADH (EC 1.3.1.43; CYCLOHEXADIENYL-DEHYDROGENASE-RXN)
   enzyme: arogenate dehydrogenase, encoded by Anaoc.0007s0870, Anaoc.0011s0913, Anaoc.0013s0984, Anaoc.0004s1311
   follows step 2

Genes (10): Anaoc.0019s0069, Anaoc.0018s0963, Anaoc.0018s0962, Anaoc.0013s0109, Anaoc.0005s0636, Anaoc.0010s1637, Anaoc.0007s0870, Anaoc.0011s0913, Anaoc.0013s0984, Anaoc.0004s1311
